AGORA2 Corynebacteriumruchotii NCTC10254: Vitamin B2 metabolism
Organism: Corynebacteriumruchotii NCTC10254
4 reactions and 3 genes.
Reactions are grouped by the subsystem they have in other AGORA2 strains.

reaction | equation | compartment | EC | gene rule | PMID
GTPDPK: GTP diphosphokinase | ATP + GTP => AMP + Guanosine 3-diphosphate 5-triphosphate + proton | cytoplasm | 2.7.6.5 | DR045_RS08760 | -
RBFSb: riboflavin synthase | 2 6,7-Dimethyl-8-(1-D-ribityl)lumazine => 4-(1-D-Ribitylamino)-5-aminouracil + Riboflavin | cytoplasm | 2.5.1.9 | DR045_RS08165 | -
RBFK: Riboflavin Kinase | ATP + Riboflavin => ADP + FMN + proton | cytoplasm | 2.7.1.26 | DR045_RS09355 and DR045_RS09355 | -
FMNAT: FMN Adenylyltransferase | ATP + FMN + proton => Flavin adenine dinucleotide oxidized + Diphosphate | cytoplasm | 2.7.7.2 | DR045_RS09355 and DR045_RS09355 | -